# Dazap2
Organism: Rattus norvegicus (translated from human by orthology)
Identifier: P60486
Protein name: DAZ-associated protein 2

Regulation collected from pathway and interaction resources:
- Binding partners, no direction known: A0A0G2JUH9 [HPRD, IntAct, SPIKE; PMID 16189514, 25416956, 17145710]; A0A0G2K0E4 [HPRD, IntAct, SPIKE; PMID 16189514, 25416956, 16713569]; A0A8I5Y0P5 [BioGRID, HINT, HPRD, Lit-BM-17, SPIKE; PMID 22070932, 15231748, 16713569]; A0A8I5ZL88 [HuRI, IntAct; PMID 24722188, 32296183]; A0A8I6A7I8 [HPRD, SPIKE; PMID 16189514, 16713569]; A0A8I6AIC3 [HPRD, SPIKE; PMID 16189514, 16713569]; A0A8I6AIK6 [HuRI, IntAct; PMID 25416956, 32296183]; A6HZE9 [HPRD, IntAct, SPIKE; PMID 16189514, 19060904, 17145710]; A6IA62 [HuRI, IntAct; PMID 25416956, 31515488, 32296183]; A6IY06 [HPRD, IntAct, SPIKE; PMID 16189514, 19060904, 16713569]; A6J690 [HPRD, SPIKE; PMID 16713569]; A6JLA6 [HuRI, IntAct; PMID 32296183]; A6JLA8 [HuRI, IntAct; PMID 32296183]; A6JT22 [HuRI, IntAct, SPIKE; PMID 16189514, 25416956, 32296183]; A6JYW0 [HPRD, SPIKE; PMID 15231748, 16713569]; A6KP84 [HPRD, SPIKE; PMID 16189514, 17145710]; A6KSE9 [HuRI, IntAct, SPIKE; PMID 19060904, 32296183]; Aatf [HPRD, SPIKE; PMID 16189514, 16713569]; Atxn1 [HPRD, Lit-BM-17, SPIKE; PMID 16713569]; Bag3 [HPRD, HuRI, IntAct, SPIKE; PMID 16189514, 25416956, 32296183, 16713569]; C5h1orf94 [HPRD, HuRI, IntAct; PMID 16189514, 25416956, 32296183]; Celf5 [HuRI, IntAct; PMID 32296183]; D4A006 [HuRI, IntAct; PMID 25416956, 32296183]; Dazap2 [HPRD, HuRI, IntAct; PMID 16189514, 25416956, 32296183]; Dazl [HPRD, SPIKE; PMID 10857750, 16713569]; Dcun1d1 [HPRD, HuRI, IntAct, SPIKE; PMID 16189514, 25416956, 32296183, 17145710]; F1LV21 [HuRI, IntAct; PMID 25416956, 32296183]; Hgs [HPRD, HuRI, IntAct, SPIKE; PMID 16189514, 25416956, 32296183, 16713569]; Lmo2 [HPRD, SPIKE; PMID 16189514, 16713569]; Maged1 [HuRI, IntAct; PMID 21516116, 32296183]
- Binding partners, no direction known: Ndufa5 [HPRD, SPIKE; PMID 16189514, 16713569]; Nedd4 [HPRD, SPIKE; PMID 11342538, 16713569]; Noc4l [HPRD, SPIKE; PMID 16189514, 17145710]; Optn [HuRI, IntAct; PMID 25416956, 32296183]; Otulin [HuRI, IntAct; PMID 25416956, 32296183]; Pef1 [HuRI, IntAct, SPIKE; PMID 16189514, 19060904, 32296183, 17145710]; Plekhb2 [HuRI, IntAct; PMID 25416956, 32296183]; Pogz [HuRI, IntAct; PMID 25416956, 32296183]; Rbfox2 [HINT, HPRD, HuRI, IntAct, SPIKE; PMID 33961781, 16189514, 25416956, 32296183, 16713569]; Rbpms [HPRD, HuRI, IntAct, SPIKE; PMID 16189514, 25416956, 27107012, 32296183, 16713569]; Rhoxf9 [HPRD, HuRI, IntAct, SPIKE; PMID 16189514, 19060904, 25416956, 32296183]; Rhoxf9l1 [HPRD, HuRI, IntAct, SPIKE; PMID 16189514, 19060904, 25416956, 32296183]; Rps27a [HPRD, HuRI, IntAct, SPIKE; PMID 16189514, 25416956, 32296183, 16713569]; Smap2 [HuRI, IntAct; PMID 25416956, 32296183]; Sqstm1 [HuRI, IntAct; PMID 21900206, 32296183]; Stam2 [HPRD, HuRI, IntAct, SPIKE; PMID 16189514, 25416956, 32296183, 16713569]; Tent5b [HuRI, IntAct; PMID 19060904, 32296183]; Tent5b [HuRI, IntAct; PMID 19060904, 32296183]; Tent5c [HPRD, SPIKE; PMID 16189514, 16713569]; Tle1 [HPRD, IntAct, Lit-BM-17, SPIKE; PMID 16169070, 20211142, 21900206, 16713569]; Tollip [HPRD, HuRI, IntAct, SPIKE; PMID 16189514, 19060904, 25416956, 32296183, 16713569]; Uba52l1 [HuRI, IntAct; PMID 21900206, 32296183]; Ubac1 [HPRD, HuRI, IntAct, SPIKE; PMID 16189514, 25416956, 32296183, 16713569]; Ubash3a [HuRI, IntAct; PMID 21516116, 25416956]; Ubb [HPRD, HuRI, IntAct, SPIKE; PMID 16189514, 21516116, 32296183, 16713569]; Ubc [HPRD, SPIKE; PMID 16189514, 16713569]; Vps37c [HuRI, IntAct; PMID 25416956, 32296183]; Wwp1 [HPRD, SPIKE; PMID 16189514, 16713569]; Zfand2b [HPRD, HuRI, IntAct, SPIKE; PMID 16189514, 19060904, 25416956, 31515488, 32296183, 17145710]